Sphingolipid metabolism in Baryphthengus martii

Class: Lipid metabolism. Proteins placed by automatic annotation (unreviewed entries).

Member: sphingomyelin phosphodiesterase (EC 3.1.4.12). Genes: Smpd3 (BARMAR_R03940, A0A7K9E1E4)
  a sphingomyelin + H2O = phosphocholine + an N-acylsphing-4-enine + H(+) [RHEA:19253]
  an N-(acyl)-sphingosylphosphocholine + H2O = an N-acyl-sphingoid base + phosphocholine + H(+) [RHEA:45300]
  1-O-octadecyl-sn-glycero-3-phosphocholine + H2O = 1-O-octadecyl-sn-glycerol + phosphocholine + H(+) [RHEA:39923]
  a sphingosylphosphocholine + H2O = a sphingoid base + phosphocholine + H(+) [RHEA:45296]
  1-hexadecanoyl-sn-glycero-3-phosphocholine + H2O = 1-hexadecanoyl-sn-glycerol + phosphocholine + H(+) [RHEA:41119]
  N-(hexadecanoyl)-sphing-4-enine-1-phosphocholine + H2O = N-hexadecanoylsphing-4-enine + phosphocholine + H(+) [RHEA:45644]
  N-(15Z-tetracosenoyl)sphing-4-enine-1-phosphocholine + H2O = N-(15Z-tetracosenoyl)-sphing-4-enine + phosphocholine + H(+) [RHEA:45320]
  N-(tetracosanoyl)-sphing-4-enine-1-phosphocholine + H2O = N-tetracosanoyl-sphing-4-enine + phosphocholine + H(+) [RHEA:45324]
Member: ceramidase (EC 3.5.1.23). Genes: Acer3 (BARMAR_R14040, A0A7K9EDL1), Acer2 (BARMAR_R05665, A0A7K9EF74), Acer1 (BARMAR_R06185, A0A7K9EPU4)
  an N-acylsphing-4-enine + H2O = sphing-4-enine + a fatty acid [RHEA:20856]
  N-(9Z-octadecenoyl)-sphing-4-enine + H2O = sphing-4-enine + (9Z)-octadecenoate [RHEA:41299]
  an N-acylsphinganine + H2O = sphinganine + a fatty acid [RHEA:33551]
Member. Genes: Cers5 (BARMAR_R07872, A0A7K9E692), Cers1 (BARMAR_R01458, A0A7K9E8N7), Cers3 (BARMAR_R03187, A0A7K9ED49), Cers4_1 (BARMAR_R12462, A0A7K9EF29), Cers4_0 (BARMAR_R12460, A0A7K9EFH1), Cers6 (BARMAR_R01473, A0A7K9EQU5)
  sphinganine + octadecanoyl-CoA = N-(octadecanoyl)-sphinganine + CoA + H(+) [RHEA:36547]
Other members. Genes: Sptssb_0 (BARMAR_R01251, A0A7K9E8F2), Sptssb_1 (BARMAR_R12124, A0A7K9EF78)
